Organism: Syntrophotalea carbinolica DSM 2380. Proteins placed by automatic annotation (unreviewed entries).

Sub-pathway: (S)-dihydroorotate from bicarbonate
Step 1 of 3: carbamoyl-phosphate synthase (glutamine-hydrolyzing) (EC 6.3.5.5); carbamoyl-phosphate synthase (ammonia) (EC 6.3.4.16). Genes: carB (Pcar_1612, Q3A451)
  hydrogencarbonate + L-glutamine + 2 ATP + H2O = carbamoyl phosphate + L-glutamate + 2 ADP + phosphate + 2 H(+) [RHEA:18633]
  hydrogencarbonate + NH4(+) + 2 ATP = carbamoyl phosphate + 2 ADP + phosphate + 2 H(+) [RHEA:18029]

Sub-pathway: UMP from orotate
Step 1 of 2: orotate phosphoribosyltransferase (EC 2.4.2.10). Genes: pyrE (Pcar_1325, Q3A4Y3)
  orotidine 5'-phosphate + diphosphate = orotate + 5-phospho-alpha-D-ribose 1-diphosphate [RHEA:10380]

Not placed at a step:
Member. Genes: pyrD (Pcar_1296, Q3A512)
  (S)-dihydroorotate + A = orotate + AH2 [RHEA:18073]
Other members. Genes: pyrK (Pcar_1295, Q3A513)

Pathway: UMP biosynthesis via de novo pathway (pyrimidine metabolism) in Syntrophotalea carbinolica DSM 2380.
